Protein biosynthesis > translation initiation > Pre-Initiation Complex (PIC) module > eIF1 PIC assembly factor activity
Ananas comosus, MapMan bin assignment (PLAZA 5.0)

Identifier: 17.4.1.1
Parent bin: Protein biosynthesis > translation initiation > Pre-Initiation Complex (PIC) module
Child terms with annotated genes: Protein biosynthesis > translation initiation > Pre-Initiation Complex (PIC) module > eIF1 PIC assembly factor activity > assembly factor (eIF1) (3); Protein biosynthesis > translation initiation > Pre-Initiation Complex (PIC) module > eIF1 PIC assembly factor activity > assembly factor (eIF1A) (1)

Protein biosynthesis > translation initiation > Pre-Initiation Complex (PIC) module > eIF1 PIC assembly factor activity > assembly factor (eIF1) (3):
- Aco007419
- LOC109713159 (protein translation factor SUI1 homolog 1)
- LOC109715901 (protein translation factor SUI1 homolog)

Protein biosynthesis > translation initiation > Pre-Initiation Complex (PIC) module > eIF1 PIC assembly factor activity > assembly factor (eIF1A) (1):
- LOC109710999 (eukaryotic translation initiation factor 1A)
